# O-Antigen repeat unit biosynthesis - Bacillus pumilus SAFR-032
KEGG pathway bpu00542
Organism: Bacillus pumilus SAFR-032 (Prokaryotes > Bacteria > Bacilli > Bacillus)
Derived from the reference map by orthology, which does not show that the pathway is active here.
Class: Metabolism > Glycan biosynthesis and metabolism

O-antigen is a repetitive glycan polymer synthesized as the most variable part in the lipopolysaccharide (LPS) biosynthesis (map00541). Structural diversity of O-antigen repeat units results from genetic diversity as summarized here for completely sequenced Escherichia coli genomes, many of which are for pathogenic strains.

Genes:
BPUM_3202: glycosyl transferase [K02851; EC 2.7.8.33, 2.7.8.35]
